redox > glutaredoxins
Physcomitrium patens, MapMan bin assignment (MapMan 3, cosmoss V1.6)

Identifier: 21.4
Parent bin: redox

Genes assigned to this bin (21):
Pp1s110_30V6.1, Pp1s125_114V6.1, Pp1s131_17V6.1, Pp1s135_116V6.1, Pp1s141_87V6.1, Pp1s159_10V6.1, Pp1s15_333V6.1, Pp1s185_2V6.1, Pp1s1_441V6.1, Pp1s1_441V6.2, Pp1s1_441V6.3, Pp1s212_114V6.1, Pp1s321_10V6.1, Pp1s386_26V6.1, Pp1s403_16V6.1, Pp1s42_41V6.1, Pp1s460_1V6.1, Pp1s63_8V6.1, Pp1s6_467V6.1, Pp1s93_173V6.1, Pp1s9_106V6.1
